Organism: Triticum dicoccoides
Source: MapMan bin assignment (PLAZA 5.0)

Genes assigned to this bin (8):
- LOC119303234 (protein TRI1-like)
- LOC119324983 (protein TRI1-like)
- TRIDC5BG062500
- LOC119313950 (protein TRI1-like)
- TRIDC5BG062130
- LOC119307961 (protein TRI1-like)
- TRIDC6AG010430
- TRIDC5AG016150

MapMan bin: Chromatin organisation > organelle machinery > SWI-B chromatin-remodeling complexes > component SWIB
Identifier: 12.6.1.1
Parent bin: Chromatin organisation > organelle machinery > SWI-B chromatin-remodeling complexes
